# External stimuli response > toxic compounds > heavy metal > metallothionein

Organism: Citrus clementina
Source: MapMan bin assignment (PLAZA 5.0)

Genes assigned to this bin (3):
- Ciclev10013803m.g
- Ciclev10029706m.g
- Ciclev10030183m.g

Identifier: 26.7.1.1
Parent bin: External stimuli response > toxic compounds > heavy metal
